Apoptosis

Organism: Mus musculus
Source: Reactome R-MMU-109581; GO: apoptotic process (GO:0006915)

Inferred computationally, by protein orthology, from the curated human pathway; names of forms and residue numbers follow that pathway's proteins.

PMID: 4561027, 14634621, 15218528, 14561771, 12505355, 12209154, 12189384

Part of: Programmed Cell Death
Sub-pathways:
- Apoptotic execution phase
- Intrinsic Pathway for Apoptosis
- Caspase activation via extrinsic apoptotic signalling pathway
- Regulation of Apoptosis

Members (sub-pathways included) (103): Acin1, Add1, Apaf1, Apc, Apip, Appl1, Aven, Bad, Bak1, Bax, Bcap31, Bcl2, Bcl2l1, Bcl2l11, Bid, Birc2, Bmf, Bmx, Casp3, Casp6, Casp7, Casp8, Casp9, Cd14, Cdh1, Cflar, Clspn, Ctnnb1, Cycs, Dcc, Dffa, Dffb, Diablo, Dnm1l, Dsg1a, Dsg2, Dsg3, Dsp, Dynll1, Dynll2, Fadd, Fas, Fasl, Fnta, Gas2, Gsdmd, Gsdme, Gsn, Gzmb, H1f0, H1f1, H1f3, H1f4, H1f5, Hmgb1, Hmgb2, Kpna1, Kpnb1, Lmna, Lmnb1, Ly96, Mapk1, Mapk3, Mapk8, Mapt, Nmt1, Ocln, Oma1, Opa1, Pkp1, Plec, Pmaip1, Ppp3cc, Ppp3r1, Prkcd, Prkcq, Ptk2, Ripk1, Rock1, Satb1, Septin4, Sfn, Sh3glb2, Sptan1, Stk24, Stk26, Ticam1, Ticam2, Tjp1, Tjp2, Tlr4, Tnfrsf10b, Tnfsf10, Tradd, Traf2, Vim, Xiap, Ywhab, Ywhae, Ywhag, Ywhah, Ywhaq, Ywhaz